A KEGG organism pathway
Organism: Mirounga leonina (Southern elephant seal) (Eukaryotes > Animals > Mammals > Carnivora)
The steps and any description are KEGG's general ones. This genome's genes are matched to them by orthology.

## Interactions and regulation (reference wiring, genes placed by orthology)
- L-Glutamate activates GRIA1 group (GRIA1, GRIA2, GRIA3, GRIA4) and GRM1/GRM5.
- GRM1/GRM5 activates GNAQ.
- GNAQ activates PLCB2 group (PLCB2, PLCB4, PLCB1, PLCB3).
- PLCB2 group activates Diacylglycerol.
- Diacylglycerol activates PRKCA/PRKCB/PRKCG.
- D-myo-Inositol 1,4,5-trisphosphate activates ITPR1/ITPR2/ITPR3.
- Calcium cation activates PRKCA/PRKCB/PRKCG.
- 2-Arachidonoylglycerol activates CNR1.
- CNR1 activates GNAI2 group (GNAI2, GNAI3, GNAI1, GNAO1, GNB1, GNB2, GNB3, GNB4, GNB5, GNG2, GNG3, GNG4, GNG5, GNG7, GNG8, GNG10, GNG11, GNG14, GNG12, GNG13, GNGT1, GNGT2, 118009573 [GNG5], 118010631 [GNG5], 118001310 [GNG10], 118022245 [GNG10], 118003372 [GNG11]).
- GNAI2 group activates KCNJ3 group (KCNJ3, KCNJ6, KCNJ9, KCNJ5) and MAPK3 group (MAPK3, MAPK1, MAPK8, MAPK9, MAPK11, MAPK12, MAPK13, MAPK14, 118010368 [JNK]).
- GNAI2 group inhibits CACNA1A/CACNA1B and ADCY1 group (ADCY1, ADCY2, ADCY3, ADCY4, ADCY5, ADCY6, ADCY7, ADCY8, ADCY9).
- Anandamide activates CNR1.
- ADCY1 group activates 3',5'-Cyclic AMP.
- 3',5'-Cyclic AMP activates PRKACA/PRKACB.
- 2-Arachidonoylglycerol is linked to CNR1 (relation type not given).
- CNR1 is linked to GNAI2 group (relation type not given).
- GNAI2 group is linked to ADCY1 group (relation type not given).
- ADCY1 group is linked to 3',5'-Cyclic AMP (relation type not given).
- 3',5'-Cyclic AMP is linked to PRKACA/PRKACB (relation type not given).
- PRKACA/PRKACB inhibits ND1 group (ND1, ND2, ND3, ND4, ND4L, ND5, ND6, NDUFV1, NDUFV2, NDUFV3, NDUFA1, NDUFA2, NDUFA3, COXFA4L2, COXFA4, NDUFA5, NDUFA6, NDUFA7, NDUFA8, NDUFA9, NDUFA10, NDUFAB1, NDUFA11, NDUFA12, NDUFA13, NDUFB1, NDUFB2, NDUFB3, NDUFB4, NDUFB5, NDUFB6, NDUFB7, NDUFB8, NDUFB9, NDUFB10, NDUFB11, NDUFS1, NDUFS2, NDUFS3, NDUFS5, NDUFS6, NDUFS7, NDUFS8, NDUFC1, NDUFC2, 117999192 [NDUFA1], 118005005 [NDUFA1], 118006077 [NDUFA1], 118006627 [NDUFA1], 118024594 [NDUFA1], 118008941 [NDUFA3], 118013193 [NDUFA3], 118026286 [NDUFA3], 118000306 [NDUFA4], 118004320 [NDUFA4], 118011073 [NDUFA4], 118013652 [NDUFA4], 118013723 [NDUFA4], 118017566 [NDUFA4], 118019915 [NDUFA4], 118021900 [NDUFA4], 118025972 [NDUFA4], 118000958 [NDUFA5], 118009157 [NDUFA8], 118016476 [NDUFA8], 117997521 [NDUFA12], 118009264 [NDUFB1], 118025455 [NDUFB1], 118026254 [NDUFB9], 118006687 [NDUFS4], 118006809 [NDUFS4], 118021333 [NDUFS4], 117998200 [NDUFS5], 117999059 [NDUFS5], 118027278 [NDUFS5], 118008977 [NDUFC1], 118023788 [NDUFC1]).
- Anandamide is linked to CNR1 (relation type not given).

## Genes
- MGLL (118005902): monoglyceride lipase [K01054; EC 3.1.1.23]
- PRKCA (118024347): protein kinase C alpha type isoform X1 [K02677; EC 2.7.11.13]
- ND1 (4355870): NADH dehydrogenase subunit 1 [K03878; EC 7.1.1.2]
- ND2 (4355871): NADH dehydrogenase subunit 2 [K03879; EC 7.1.1.2]
- ND3 (4355872): NADH dehydrogenase subunit 3 [K03880; EC 7.1.1.2]
- ND4 (4355873): NADH dehydrogenase subunit 4 [K03881; EC 7.1.1.2]
- ND4L (4355874): NADH dehydrogenase subunit 4L [K03882; EC 7.1.1.2]
- ND5 (4355875): NADH dehydrogenase subunit 5 [K03883; EC 7.1.1.2]
- ND6 (4355876): NADH dehydrogenase subunit 6 [K03884; EC 7.1.1.2]
- NDUFS1 (118012110): NADH-ubiquinone oxidoreductase 75 kDa subunit, mitochondrial [K03934; EC 7.1.1.2]
- NDUFS2 (118014015): NADH dehydrogenase [ubiquinone] iron-sulfur protein 2, mitochondrial isoform X1 [K03935; EC 7.1.1.2]
- NDUFS3 (118015844): NADH dehydrogenase [ubiquinone] iron-sulfur protein 3, mitochondrial [K03936; EC 7.1.1.2]
- 118006687: NADH dehydrogenase (ubiquinone) Fe-S protein 4 [K03937]
- 118006809: NADH dehydrogenase (ubiquinone) Fe-S protein 4 [K03937]
- 118021333: NADH dehydrogenase (ubiquinone) Fe-S protein 4 [K03937]
- 117998200: NADH dehydrogenase (ubiquinone) Fe-S protein 5 [K03938]
- 117999059: NADH dehydrogenase (ubiquinone) Fe-S protein 5 [K03938]
- NDUFS5 (118019589): NADH dehydrogenase [ubiquinone] iron-sulfur protein 5 [K03938]
- 118027278: NADH dehydrogenase (ubiquinone) Fe-S protein 5 [K03938]
- NDUFS6 (118006183): NADH dehydrogenase [ubiquinone] iron-sulfur protein 6, mitochondrial [K03939]
- NDUFS7 (118005112): NADH dehydrogenase [ubiquinone] iron-sulfur protein 7, mitochondrial isoform X1 [K03940; EC 7.1.1.2]
- NDUFS8 (118016147): NADH dehydrogenase [ubiquinone] iron-sulfur protein 8, mitochondrial isoform X1 [K03941; EC 7.1.1.2]
- NDUFV1 (118016140): NADH dehydrogenase [ubiquinone] flavoprotein 1, mitochondrial [K03942; EC 7.1.1.2]
- NDUFV2 (118016431): NADH dehydrogenase [ubiquinone] flavoprotein 2, mitochondrial [K03943; EC 7.1.1.2]
- NDUFV3 (118026972): NADH dehydrogenase [ubiquinone] flavoprotein 3, mitochondrial isoform X1 [K03944]
- 117999192: NADH dehydrogenase (ubiquinone) 1 alpha subcomplex subunit 1 [K03945]
- 118005005: NADH dehydrogenase (ubiquinone) 1 alpha subcomplex subunit 1 [K03945]
- 118006077: NADH dehydrogenase (ubiquinone) 1 alpha subcomplex subunit 1 [K03945]
- 118006627: NADH dehydrogenase (ubiquinone) 1 alpha subcomplex subunit 1 [K03945]
- NDUFA1 (118012420): NADH dehydrogenase [ubiquinone] 1 alpha subcomplex subunit 1 [K03945]
- 118024594: NADH dehydrogenase (ubiquinone) 1 alpha subcomplex subunit 1 [K03945]
- NDUFA2 (118016727): NADH dehydrogenase [ubiquinone] 1 alpha subcomplex subunit 2 [K03946]
- NDUFA3 (117997916): NADH dehydrogenase [ubiquinone] 1 alpha subcomplex subunit 3 [K03947]
- 118008941: NADH dehydrogenase (ubiquinone) 1 alpha subcomplex subunit 3 [K03947]
- 118013193: NADH dehydrogenase (ubiquinone) 1 alpha subcomplex subunit 3 [K03947]
- 118026286: NADH dehydrogenase (ubiquinone) 1 alpha subcomplex subunit 3 [K03947]
- 118000306: NADH dehydrogenase (ubiquinone) 1 alpha subcomplex subunit 4 [K03948]
- 118004320: NADH dehydrogenase (ubiquinone) 1 alpha subcomplex subunit 4 [K03948]
- COXFA4L2 (118008679): NADH dehydrogenase [ubiquinone] 1 alpha subcomplex subunit 4-like 2 [K03948]
- 118011073: NADH dehydrogenase (ubiquinone) 1 alpha subcomplex subunit 4 [K03948]
- 118013652: NADH dehydrogenase (ubiquinone) 1 alpha subcomplex subunit 4 [K03948]
- 118013723: NADH dehydrogenase (ubiquinone) 1 alpha subcomplex subunit 4 [K03948]
- 118017566: NADH dehydrogenase (ubiquinone) 1 alpha subcomplex subunit 4 [K03948]
- 118019915: NADH dehydrogenase (ubiquinone) 1 alpha subcomplex subunit 4 [K03948]
- COXFA4 (118020809): cytochrome c oxidase subunit NDUFA4 [K03948]
- 118021900: NADH dehydrogenase (ubiquinone) 1 alpha subcomplex subunit 4 [K03948]
- 118025972: NADH dehydrogenase (ubiquinone) 1 alpha subcomplex subunit 4 [K03948]
- 118000958: NADH dehydrogenase (ubiquinone) 1 alpha subcomplex subunit 5 [K03949]
- NDUFA5 (118021036): NADH dehydrogenase [ubiquinone] 1 alpha subcomplex subunit 5 isoform X1 [K03949]
- NDUFA6 (117998612): NADH dehydrogenase [ubiquinone] 1 alpha subcomplex subunit 6 [K03950]
- NDUFA7 (118005969): NADH dehydrogenase [ubiquinone] 1 alpha subcomplex subunit 7 [K03951]
- 118009157: NADH dehydrogenase (ubiquinone) 1 alpha subcomplex subunit 8 [K03952]
- 118016476: NADH dehydrogenase (ubiquinone) 1 alpha subcomplex subunit 8 [K03952]
- NDUFA8 (118017734): NADH dehydrogenase [ubiquinone] 1 alpha subcomplex subunit 8 isoform X1 [K03952]
- NDUFA9 (118025758): NADH dehydrogenase [ubiquinone] 1 alpha subcomplex subunit 9, mitochondrial [K03953]
- NDUFA10 (118011878): NADH dehydrogenase [ubiquinone] 1 alpha subcomplex subunit 10, mitochondrial isoform X1 [K03954]
- NDUFAB1 (117999128): acyl carrier protein, mitochondrial [K03955]
- NDUFA11 (118005738): NADH dehydrogenase [ubiquinone] 1 alpha subcomplex subunit 11 [K03956]
- NDUFB1 (118002675): NADH dehydrogenase [ubiquinone] 1 beta subcomplex subunit 1 [K03957]
- 118009264: NADH dehydrogenase (ubiquinone) 1 beta subcomplex subunit 1 [K03957]
- 118025455: NADH dehydrogenase (ubiquinone) 1 beta subcomplex subunit 1 [K03957]
- NDUFB2 (118021161): NADH dehydrogenase [ubiquinone] 1 beta subcomplex subunit 2, mitochondrial [K03958]
- NDUFB3 (118012157): NADH dehydrogenase [ubiquinone] 1 beta subcomplex subunit 3 [K03959]
- NDUFB4 (118007053): NADH dehydrogenase [ubiquinone] 1 beta subcomplex subunit 4 [K03960]
- NDUFB5 (118006688): NADH dehydrogenase [ubiquinone] 1 beta subcomplex subunit 5, mitochondrial [K03961]
- NDUFB6 (118018036): NADH dehydrogenase [ubiquinone] 1 beta subcomplex subunit 6 isoform X1 [K03962]
- NDUFB7 (118005924): NADH dehydrogenase [ubiquinone] 1 beta subcomplex subunit 7 [K03963]
- NDUFB8 (118025000): NADH dehydrogenase [ubiquinone] 1 beta subcomplex subunit 8, mitochondrial isoform X1 [K03964]
- NDUFB9 (118015199): NADH dehydrogenase [ubiquinone] 1 beta subcomplex subunit 9 [K03965]
- 118026254: NADH dehydrogenase (ubiquinone) 1 beta subcomplex subunit 9 [K03965]
- NDUFB10 (118021712): NADH dehydrogenase [ubiquinone] 1 beta subcomplex subunit 10 [K03966]
- 118008977: NADH dehydrogenase (ubiquinone) 1 subunit C1 [K03967]
- NDUFC1 (118022312): NADH dehydrogenase [ubiquinone] 1 subunit C1, mitochondrial [K03967]
- 118023788: NADH dehydrogenase (ubiquinone) 1 subunit C1 [K03967]
- NDUFC2 (118004305): NADH dehydrogenase [ubiquinone] 1 subunit C2 [K03968]
- CNR1 (118001282): cannabinoid receptor 1 [K04277]
- CACNA1A (118005966): voltage-dependent P/Q-type calcium channel subunit alpha-1A isoform X1 [K04344]
- PRKACA (118005070): cAMP-dependent protein kinase catalytic subunit alpha [K04345; EC 2.7.11.11]
- PRKACB (118019227): cAMP-dependent protein kinase catalytic subunit beta isoform X1 [K04345; EC 2.7.11.11]
- GNG14 (118005796): putative guanine nucleotide-binding protein G(I)/G(S)/G(O) subunit gamma-14 [K04347]
- GNG12 (118019289): guanine nucleotide-binding protein G(I)/G(S)/G(O) subunit gamma-12 [K04347]
- MAPK3 (117999637): mitogen-activated protein kinase 3 isoform X1 [K04371; EC 2.7.11.24]
- MAPK1 (117999826): mitogen-activated protein kinase 1 isoform X1 [K04371; EC 2.7.11.24]
- 118010368: mitogen-activated protein kinase 10 isoform X1 [K04440; EC 2.7.11.24]
- MAPK8 (118022776): mitogen-activated protein kinase 8 isoform X1 [K04440; EC 2.7.11.24]
- MAPK9 (118026506): mitogen-activated protein kinase 9 isoform X1 [K04440; EC 2.7.11.24]
- MAPK11 (117997742): mitogen-activated protein kinase 11 isoform X1 [K04441; EC 2.7.11.24]
- MAPK12 (117997743): mitogen-activated protein kinase 12 [K04441; EC 2.7.11.24]
- MAPK13 (118001095): mitogen-activated protein kinase 13 [K04441; EC 2.7.11.24]
- MAPK14 (118001265): mitogen-activated protein kinase 14 isoform X1 [K04441; EC 2.7.11.24]
- GNAO1 (118023770): guanine nucleotide-binding protein G(o) subunit alpha isoform X1 [K04534]
- GNB1 (118020099): guanine nucleotide-binding protein G(I)/G(S)/G(T) subunit beta-1 [K04536]
- GNB2 (117999428): guanine nucleotide-binding protein G(I)/G(S)/G(T) subunit beta-2 [K04537]
- GNB4 (118006633): guanine nucleotide-binding protein subunit beta-4 [K04538]
- GNB5 (118003742): guanine nucleotide-binding protein subunit beta-5 [K04539]
- GNG3 (118015951): guanine nucleotide-binding protein G(I)/G(S)/G(O) subunit gamma-3 [K04540]
- GNG4 (118012933): guanine nucleotide-binding protein G(I)/G(S)/G(O) subunit gamma-4 [K04541]
- 118009573: guanine nucleotide-binding protein G(I)/G(S)/G(O) subunit gamma-5 [K04542]
- 118010631: guanine nucleotide-binding protein G(I)/G(S)/G(O) subunit gamma-5 [K04542]
- GNG5 (118019223): guanine nucleotide-binding protein G(I)/G(S)/G(O) subunit gamma-5 [K04542]
- GNG7 (118005543): guanine nucleotide-binding protein G(I)/G(S)/G(O) subunit gamma-7 [K04543]
- GNG8 (117998037): guanine nucleotide-binding protein G(I)/G(S)/G(O) subunit gamma-8 [K04544]
- 118001310: guanine nucleotide-binding protein G(I)/G(S)/G(O) subunit gamma-10 [K04545]
- GNG10 (118017819): guanine nucleotide-binding protein G(I)/G(S)/G(O) subunit gamma-10 [K04545]
- 118022245: guanine nucleotide-binding protein G(I)/G(S)/G(O) subunit gamma-10 [K04545]
- 118003372: guanine nucleotide-binding protein G(I)/G(S)/G(O) subunit gamma-11 [K04546]
- GNG11 (118020767): guanine nucleotide-binding protein G(I)/G(S)/G(O) subunit gamma-11 [K04546]
- GNG13 (118021679): guanine nucleotide-binding protein G(I)/G(S)/G(O) subunit gamma-13 [K04547]
- GNGT1 (118020768): guanine nucleotide-binding protein G(T) subunit gamma-T1 [K04548]
- GNGT2 (118024789): guanine nucleotide-binding protein G(I)/G(S)/G(O) subunit gamma-T2 [K04549]
- GRM1 (118001000): metabotropic glutamate receptor 1 isoform X1 [K04603]
- GRM5 (118013460): metabotropic glutamate receptor 5 [K04604]
- GNAI2 (118005775): guanine nucleotide-binding protein G(i) subunit alpha-2 [K04630]
- GNAI3 (118019030): guanine nucleotide-binding protein G(i) subunit alpha [K04630]
- GNAI1 (118020679): guanine nucleotide-binding protein G(i) subunit alpha-1 [K04630]
- GNAQ (118026266): guanine nucleotide-binding protein G(q) subunit alpha [K04634]
- CACNA1B (118017467): voltage-dependent N-type calcium channel subunit alpha-1B isoform X1 [K04849]
- CACNA1C (118025809): voltage-dependent L-type calcium channel subunit alpha-1C isoform X1 [K04850]
- CACNA1D (118006050): voltage-dependent L-type calcium channel subunit alpha-1D isoform X1 [K04851]
- CACNA1F (118008972): voltage-dependent L-type calcium channel subunit alpha-1F isoform X1 [K04853]
- CACNA1S (118014221): voltage-dependent L-type calcium channel subunit alpha-1S isoform X1 [K04857]
- ITPR1 (118005236): inositol 1,4,5-trisphosphate receptor type 1 isoform X1 [K04958]
- ITPR2 (118025560): inositol 1,4,5-trisphosphate receptor type 2 isoform X1 [K04959]
- ITPR3 (118001326): inositol 1,4,5-trisphosphate receptor type 3 isoform X1 [K04960]
- KCNJ3 (118012436): G protein-activated inward rectifier potassium channel 1 [K04997]
- KCNJ5 (118013394): G protein-activated inward rectifier potassium channel 4 isoform X1 [K04999]
- KCNJ6 (118000439): G protein-activated inward rectifier potassium channel 2 [K05000]
- KCNJ9 (118013780): G protein-activated inward rectifier potassium channel 3 [K05002]
- GABRA4 (118010247): gamma-aminobutyric acid receptor subunit alpha-4 isoform X1 [K05175]
- GABRA2 (118010249): gamma-aminobutyric acid receptor subunit alpha-2 [K05175]
- GABRA3 (118015097): gamma-aminobutyric acid receptor subunit alpha-3 [K05175]
- GABRA6 (118015663): gamma-aminobutyric acid receptor subunit alpha-6 [K05175]
- GABRA1 (118016319): gamma-aminobutyric acid receptor subunit alpha-1 [K05175]
- GABRA5 (118022953): gamma-aminobutyric acid receptor subunit alpha-5 isoform X1 [K05175]
- GABRB1 (118010560): gamma-aminobutyric acid receptor subunit beta [K05181]
- GABRB2 (118016302): gamma-aminobutyric acid receptor subunit beta [K05181]
- GABRB3 (118022954): gamma-aminobutyric acid receptor subunit beta [K05181]
- GABRD (118020361): gamma-aminobutyric acid receptor subunit delta [K05184]
- GABRE (118015101): gamma-aminobutyric acid receptor subunit epsilon [K05185]
- GABRG1 (118010250): gamma-aminobutyric acid receptor subunit gamma [K05186]
- GABRG2 (118016330): gamma-aminobutyric acid receptor subunit gamma [K05186]
- GABRG3 (118022950): gamma-aminobutyric acid receptor subunit gamma [K05186]
- GABRP (118015719): gamma-aminobutyric acid receptor subunit pi [K05189]
- GABRR1 (118001311): gamma-aminobutyric acid receptor subunit rho [K05190]
- GABRR2 (118001312): gamma-aminobutyric acid receptor subunit rho [K05190]
- GABRR3 (118017424): gamma-aminobutyric acid receptor subunit rho [K05190]
- GABRQ (118014234): gamma-aminobutyric acid receptor subunit theta [K05192]
- GRIA1 (118015797): glutamate receptor 1 isoform X1 [K05197]
- GRIA2 (118022427): glutamate receptor 2 isoform X1 [K05198]
- GRIA3 (118012530): glutamate receptor 3 [K05199]
- GRIA4 (118013168): glutamate receptor 4 isoform X1 [K05200]
- PLCB2 (118003092): 1-phosphatidylinositol 4,5-bisphosphate phosphodiesterase beta-2 isoform X1 [K05858; EC 3.1.4.11]
- PLCB4 (118011244): 1-phosphatidylinositol 4,5-bisphosphate phosphodiesterase beta-4 isoform X1 [K05858; EC 3.1.4.11]
- PLCB1 (118011247): 1-phosphatidylinositol 4,5-bisphosphate phosphodiesterase beta-1 isoform X1 [K05858; EC 3.1.4.11]
- PLCB3 (118015997): 1-phosphatidylinositol 4,5-bisphosphate phosphodiesterase beta-3 [K05858; EC 3.1.4.11]
- GNB3 (118025725): guanine nucleotide-binding protein G(I)/G(S)/G(T) subunit beta-3 isoform X1 [K07825]
- GNG2 (118002589): guanine nucleotide-binding protein G(I)/G(S)/G(O) subunit gamma-2 [K07826]
- ADCY1 (118024512): adenylate cyclase type 1 [K08041; EC 4.6.1.1]
- ADCY2 (118006264): adenylate cyclase type 2 [K08042; EC 4.6.1.1]
- ADCY3 (118007652): adenylate cyclase type 3 isoform X1 [K08043; EC 4.6.1.1]
- ADCY4 (118003693): adenylate cyclase type 4 isoform X1 [K08044; EC 4.6.1.1]
- ADCY5 (118007016): adenylate cyclase type 5 [K08045; EC 4.6.1.1]
- ADCY6 (118008901): adenylate cyclase type 6 isoform X1 [K08046; EC 4.6.1.1]
- ADCY7 (118023800): adenylate cyclase type 7 isoform X1 [K08047; EC 4.6.1.1]
- ADCY8 (118015219): adenylate cyclase type 8 [K08048; EC 4.6.1.1]
- ADCY9 (118021775): adenylate cyclase type 9 isoform X1 [K08049; EC 4.6.1.1]
- NDUFB11 (118009645): NADH dehydrogenase [ubiquinone] 1 beta subcomplex subunit 11, mitochondrial [K11351]
- 117997521: NADH dehydrogenase (ubiquinone) 1 alpha subcomplex subunit 12 [K11352]
- NDUFA12 (117998878): NADH dehydrogenase [ubiquinone] 1 alpha subcomplex subunit 12 [K11352]
- NDUFA13 (118005260): NADH dehydrogenase [ubiquinone] 1 alpha subcomplex subunit 13 [K11353]
- PTGS2 (118013715): prostaglandin G/H synthase 2 [K11987; EC 1.14.99.1]
- SLC17A7 (117998282): vesicular glutamate transporter 1 [K12302]
- SLC17A8 (117998532): vesicular glutamate transporter 3 isoform X1 [K12302]
- SLC17A6 (118015545): vesicular glutamate transporter 2 [K12302]
- ABHD6 (118005040): monoacylglycerol lipase ABHD6 isoform X1 [K13700; EC 3.1.1.23]
- DAGLB (117999337): sn1-specific diacylglycerol lipase beta [K13806; EC 3.1.1.116]
- DAGLA (118015920): sn1-specific diacylglycerol lipase alpha [K13806; EC 3.1.1.116]
- NAPEPLD (118020660): N-acyl-phosphatidylethanolamine-hydrolysing phospholipase D [K13985; EC 3.1.4.54]
- SLC32A1 (118011140): vesicular inhibitory amino acid transporter [K15015]
- RIMS1 (118001417): regulating synaptic membrane exocytosis protein 1 [K15291]
- 118019458: fatty acid amide hydrolase [K15528; EC 3.5.1.99]
- PRKCB (117999123): protein kinase C beta type isoform X1 [K19662; EC 2.7.11.13]
- PRKCG (117997993): protein kinase C gamma type [K19663; EC 2.7.11.13]

The pathway described above: Retrograde endocannabinoid signaling - Mirounga leonina (Southern elephant seal)
KEGG pathway mlx04723
Class: Organismal Systems > Nervous system

Endogenous cannabinoids (endocannabinoids) serve as retrograde messengers at synapses in various regions of the brain. The family of endocannabinoids includes at least five derivatives of arachidonic acid; the two best characterized are arachydonoyl ethanolamide (anandamide, AEA) and 2-arachydonoil glycerol (2AG). They are released from postsynaptic neurons upon postsynaptic depolarization and/or receptor activation. The released endocannabinoids then activate the CB1 receptors (CB1R) at presynaptic terminals and suppress the release of inhibitory transmitter GABA (depolarization-induced suppression of inhibition, DSI) or excitatory transmitter glutamate (depolarization-induced suppression of excitation, DSE) by inhibiting Ca2+ channels. Besides the well-known expression of the CB1R in the plasma membrane, this receptor is also present in mitochondrial membranes, where it reduces the mitochondrial respiration and contributes to DSI. Whereas DSI and DSE result in short-term synaptic plasticity, endocannabinoids also mediate long-term synaptic changes (eCB-LTD). Persistent activation of CB1 receptors over a period of minutes triggers eCB-LTD by a RIM1alpha-dependent mechanism.
